Organism: Sulfuritalea hydrogenivorans sk43H. Proteins placed by automatic annotation (unreviewed entries).

Sub-pathway: phosphatidylglycerol from CDP-diacylglycerol
Step 2 of 2: phosphatidylglycerophosphatase (EC 3.1.3.27). Genes: SUTH_03465 (W0SKB4)
  a 1,2-diacyl-sn-glycero-3-phospho-(1'-sn-glycero-3'-phosphate) + H2O = a 1,2-diacyl-sn-glycero-3-phospho-(1'-sn-glycerol) + phosphate [RHEA:33751]

Pathway: phosphatidylglycerol biosynthesis (phospholipid metabolism) in Sulfuritalea hydrogenivorans sk43H.
